Organism: Homo sapiens
Evidence: text mining, prediction, high-throughput screens or automatic expansion of pathway diagrams; not curated as such by hand

Text-mined or predicted regulation:
1. Transcription factors without a cited paper, each regulates transcription of [this gene product]: CEBPA, ETS1, HNF4A, MITF, STAT1 [PAZAR, DoRothEA confidence D]; E2F1 [RegNetwork, TRED, DoRothEA confidence D]; JUND [ENCODE-proximal]

Target: UMPS
Identifier: P11172
Protein name: Uridine 5'-monophosphate synthase